pseudouridine degradation

Organism: Solanum tuberosum
Source: PotatoCyc table of 20230103 (computationally predicted pathway/genome database)

Identifier: PWY-6019
Pathway class: Purine Nucleotide Degradation
Evidence in the reference record: computational

Summary (from the reference record of this pathway):
A bewildering number of post-transcriptional modifications are introduced into cellular RNAs by different enzymes [PMID 12581659]. The most abundant post-transcriptional nucleobase modification in cellular RNAs is the isomerization of uridine to pseudouridine, which is carried out by the enzyme pseudouridine synthase in a reaction that does not require any cofactors. In pseudouridine uracil is bound to the to ribose through C5 rather than through N1 as is the case for uridine. The synthase severs the normal glycosidic C-N bond of uridine, flips the uracil moiety along its N3-C6 axis, and forms a glycosidic C-C bond with C5. Pseudouridine is one of few molecules that have a glycosidic C-C bond.

Pseudouridine synthases belong to four different families, which are represented in Escherichia coli by the truA, truB, rluA and rsuA. The only sequence element that is absolutely conserved among the four families of enzymes is a catalytic aspartic acid [PMID 9425056, 11720289, 10428788].

Pseudouridylation is found in organisms from all kingdoms. Mammalian rRNA contains about 100 pseudouridines per ribosome, and tRNAs contain an average of 3 - 4 pseudouridines. While many eukaryotes possess the ability to degrade pseudouridine, mammals appear to have lost this ability, and pseudouridine is excreted in their urine.

Pseudouridine has been shown to serve as a source of uracil for a strain of Escherichia coli that is deficient in pyrimidine synthesis [PMID 4882030]. It was shown that pseudouridine was first phosphorylated by a kinase to pseudouridine 5'-phosphate [PMID 4334133], followed by hydrolysis to D-ribose 5-phosphate and uracil [PMID 4912525]. The genes encoding these two enzymes have been discovered in Escherichia coli UTI89, a uropathogenic strain [PMID 18591240]. The genes were cloned, and the enzymes were purified and characterized, conforming the proposed function.

Similar genes were found in the genomes of many bacteria and almost all eukaryotes [PMID 18591240].

Reaction steps:
1. pseudouridine + ATP => H+ + pseudouridine 5'-phosphate + ADP (EC 2.7.1.83; PSEUDOURIDINE-KINASE-RXN)
   enzyme: pseudouridine kinase, encoded by Soltu.DM.01G049170
2. H2O + pseudouridine 5'-phosphate => D-ribofuranose 5-phosphate + uracil (EC 4.2.1.70; RXN0-5398)
   enzyme: pseudouridine-5'-phosphate glycosidase, encoded by Soltu.DM.11G014910

Genes (2): Soltu.DM.01G049170, Soltu.DM.11G014910
